Pathway: Cationic antimicrobial peptide (CAMP) resistance - Rhodococcus gordoniae
KEGG pathway rgor01503
Organism: Rhodococcus gordoniae (Prokaryotes > Bacteria > Actinomycetota > Rhodococcus)
Genes are placed on KEGG's reference pathway by orthology. The organism may not use every step.
Class: Human Diseases > Drug resistance: antimicrobial

Cationic antimicrobial peptides (CAMPs) play an important role in host defense against microbial infection and are key components of the innate immune response. These are found among all classes of life ranging from prokaryotes to humans. In addition to the natural peptides, thousands of synthetic variants have been produced. CAMPs weaken the integrity of the bacterial inner and outer membranes and subsequently kill bacterial cells. On the other hand, bacteria have developed a number of mechanisms against CAMPs. These resistance mechanisms include decreased affinity to CAMPs by substitution of anionic cell surface constituents with cationic molecules; biosynthesis and crosslinking of cell envelope components; external trapping mechanisms that bind or neutralize the CAMPs by direct secretion of proteins, or the release of CAMPs binding molecules from the host cell surface; membrane efflux pumps; and production of peptidases.

Genes:
- NMQ04_20920: N-acetylmuramoyl-L-alanine amidase [K01448; EC 3.5.1.28]
- NMQ04_05960: trypsin-like peptidase domain-containing protein [K04771; EC 3.4.21.107]
- NMQ04_00145: peptidylprolyl isomerase [K03767; EC 5.2.1.8]
